Organism: Zostera marina
Source: MapMan bin assignment (PLAZA 5.0)

Genes assigned to this bin (2):
- Zosma01g42500
- Zosma06g06210

MapMan bin: Cell wall organisation > hemicellulose > xylan > modification and degradation > O-acetyltransferase (RWA)
Identifier: 21.2.2.2.1
Parent bin: Cell wall organisation > hemicellulose > xylan > modification and degradation
